A KEGG organism pathway
Organism: Desulfovibrio mangrovi (Prokaryotes > Bacteria > Thermodesulfobacteriota > Desulfovibrio)
Genes are placed on KEGG's reference pathway by orthology. The organism may not use every step.
Only part of this genome's gene assignments is listed here.

Genes
mraY (N1030_17115): phospho-N-acetylmuramoyl-pentapeptide-transferase [K01000; EC 2.7.8.13]
alr (N1030_07550): alanine racemase [K01775; EC 5.1.1.1]
N1030_11595: D-alanine--D-alanine ligase [K01921; EC 6.3.2.4]
N1030_15925: D-alanine--D-alanine ligase [K01921; EC 6.3.2.4]
N1030_15930: D-alanine--D-alanine ligase [K01921; EC 6.3.2.4]
murF (N1030_17110): UDP-N-acetylmuramoyl-tripeptide--D-alanyl-D-alanine ligase [K01929; EC 6.3.2.10]
murG (N1030_17130): undecaprenyldiphospho-muramoylpentapeptide beta-N-acetylglucosaminyltransferase [K02563; EC 2.4.1.227]

The pathway described above: Vancomycin resistance - Desulfovibrio mangrovi
KEGG pathway psyf01502
Class: Human Diseases > Drug resistance: antimicrobial
